Pathway: Primary bile acid biosynthesis - Calonectris borealis (Cory's shearwater)
KEGG pathway cbor00120
Organism: Calonectris borealis (Cory's shearwater) (Eukaryotes > Animals > Birds > other Neoaves)
Derived from the reference map by orthology, which does not show that the pathway is active here.
Only part of this genome's gene assignments is listed here.
Class: Metabolism > Lipid metabolism

Bile acids are steroid carboxylic acids derived from cholesterol in vertebrates. The primary bile acids, cholic acid and chenodeoxycholic acid, are synthesized in the liver and conjugated with taurine or glycine before secretion via bile into the intestine. The conversion from cholesterol to cholic and chenodeoxycholic acids involves four steps: 1) the initiation of synthesis by 7alpha-hydroxylation of sterol precursors, 2) further modifications to the ring structures, 3) side-chain oxidation and shortening (cleavage) by three carbons, and 4) conjugation of the bile acid with taurine or glycine.

## beta-Oxidation, peroxisome, tri/dihydroxycholestanoyl-CoA => choloyl/chenodeoxycholoyl-CoA (module M00862, complete in this genome)
1) (25S)-3alpha,7alpha,12alpha-Trihydroxy-5beta-cholestan-26-oyl-CoA => (24E)-3alpha,7alpha,12alpha-Trihydroxy-5beta-cholest-24-enoyl-CoA. (25S)-3alpha,7alpha,12alpha-Trihydroxy-5beta-cholestan-26-oyl-CoA + Acceptor <=> (24E)-3alpha,7alpha,12alpha-Trihydroxy-5beta-cholest-24-enoyl-CoA + Reduced acceptor (R08735, EC 1.17.99.3). Catalysed by 3alpha,7alpha,12alpha-trihydroxy-5beta-cholestanoyl-CoA 24-hydroxylase: ACOX2 (142086128).
2) (24E)-3alpha,7alpha,12alpha-Trihydroxy-5beta-cholest-24-enoyl-CoA => (24R,25R)-3alpha,7alpha,12alpha,24-Tetrahydroxy-5beta-cholestanoyl-CoA. (24R,25R)-3alpha,7alpha,12alpha,24-Tetrahydroxy-5beta-cholestanoyl-CoA <=> (24E)-3alpha,7alpha,12alpha-Trihydroxy-5beta-cholest-24-enoyl-CoA + H2O (R04813, EC 4.2.1.107). Catalysed by (3R)-3-hydroxyacyl-CoA dehydrogenase / 3a,7a,12a-trihydroxy-5b-cholest-24-enoyl-CoA hydratase / enoyl-CoA hydratase 2: HSD17B4 (142075804).
3) (24R,25R)-3alpha,7alpha,12alpha,24-Tetrahydroxy-5beta-cholestanoyl-CoA => 3alpha,7alpha,12alpha-Trihydroxy-5beta-24-oxocholestanoyl-CoA. (24R,25R)-3alpha,7alpha,12alpha,24-Tetrahydroxy-5beta-cholestanoyl-CoA + NAD+ <=> 3alpha,7alpha,12alpha-Trihydroxy-5beta-24-oxocholestanoyl-CoA + NADH + H+ (R04812, EC 1.1.1.-). Catalysed by (3R)-3-hydroxyacyl-CoA dehydrogenase / 3a,7a,12a-trihydroxy-5b-cholest-24-enoyl-CoA hydratase / enoyl-CoA hydratase 2: HSD17B4.
4) 3alpha,7alpha,12alpha-Trihydroxy-5beta-24-oxocholestanoyl-CoA => Choloyl-CoA. Propanoyl-CoA + Choloyl-CoA <=> CoA + 3alpha,7alpha,12alpha-Trihydroxy-5beta-24-oxocholestanoyl-CoA (R03719, EC 2.3.1.176). Catalysed by sterol carrier protein 2: SCP2 (142084773).
5) New starting compound: (25S)-3alpha,7alpha-Dihydroxy-5beta-cholestanoyl-CoA => (24E)-3alpha,7alpha-Dihydroxy-5beta-cholest-24-enoyl-CoA. (25S)-3alpha,7alpha-Dihydroxy-5beta-cholestanoyl-CoA + Acceptor <=> (24E)-3alpha,7alpha-Dihydroxy-5beta-cholest-24-enoyl-CoA + Reduced acceptor (R08740, EC 1.17.99.3). Catalysed by 3alpha,7alpha,12alpha-trihydroxy-5beta-cholestanoyl-CoA 24-hydroxylase: ACOX2.
6) (24E)-3alpha,7alpha-Dihydroxy-5beta-cholest-24-enoyl-CoA => (24R,25R)-3alpha,7alpha,24-Trihydroxy-5beta-cholestanoyl-CoA. (24E)-3alpha,7alpha-Dihydroxy-5beta-cholest-24-enoyl-CoA + H2O <=> (24R,25R)-3alpha,7alpha,24-Trihydroxy-5beta-cholestanoyl-CoA (R04809, EC 4.2.1.107). Catalysed by (3R)-3-hydroxyacyl-CoA dehydrogenase / 3a,7a,12a-trihydroxy-5b-cholest-24-enoyl-CoA hydratase / enoyl-CoA hydratase 2: HSD17B4.
7) (24R,25R)-3alpha,7alpha,24-Trihydroxy-5beta-cholestanoyl-CoA => 3alpha,7alpha-Dihydroxy-5beta-24-oxocholestanoyl-CoA. (24R,25R)-3alpha,7alpha,24-Trihydroxy-5beta-cholestanoyl-CoA + NAD+ <=> 3alpha,7alpha-Dihydroxy-5beta-24-oxocholestanoyl-CoA + NADH + H+ (R04810, EC 1.1.1.-). Catalysed by (3R)-3-hydroxyacyl-CoA dehydrogenase / 3a,7a,12a-trihydroxy-5b-cholest-24-enoyl-CoA hydratase / enoyl-CoA hydratase 2: HSD17B4.
8) 3alpha,7alpha-Dihydroxy-5beta-24-oxocholestanoyl-CoA => Chenodeoxycholoyl-CoA. Propanoyl-CoA + Chenodeoxycholoyl-CoA <=> CoA + 3alpha,7alpha-Dihydroxy-5beta-24-oxocholestanoyl-CoA (R04811, EC 2.3.1.176). Catalysed by sterol carrier protein 2: SCP2.

## Bile acid biosynthesis, cholesterol => cholate/chenodeoxycholate (module M00104, partly present)
1) Cholesterol => 7alpha-Hydroxycholesterol. Cholesterol + Oxygen + [Reduced NADPH---hemoprotein reductase] <=> 7alpha-Hydroxycholesterol + [Oxidized NADPH---hemoprotein reductase] + H2O (R01463, EC 1.14.14.23). Catalysed by cholesterol 7alpha-monooxygenase: CYP7A1 (142078754).
2) 7alpha-Hydroxycholesterol => 7alpha-Hydroxycholest-4-en-3-one. 7alpha-Hydroxycholesterol + NAD+ <=> 7alpha-Hydroxycholest-4-en-3-one + NADH + H+ (R04263, EC 1.1.1.181). Catalysed by cholest-5-ene-3beta,7alpha-diol 3beta-dehydrogenase: HSD3B7 (142074631), 142090760.
3) 7alpha-Hydroxycholest-4-en-3-one => 4-Cholesten-7alpha,12alpha-diol-3-one. 7alpha-Hydroxycholest-4-en-3-one + [Reduced NADPH---hemoprotein reductase] + Oxygen <=> 4-Cholesten-7alpha,12alpha-diol-3-one + [Oxidized NADPH---hemoprotein reductase] + H2O (R04826, EC 1.14.14.139). Catalysed by sterol 12-alpha-hydroxylase: CYP8B1 (142078356).
4) 4-Cholesten-7alpha,12alpha-diol-3-one => 7alpha,12alpha-Dihydroxy-5beta-cholestan-3-one. 7alpha,12alpha-Dihydroxy-5beta-cholestan-3-one + NADP+ <=> 4-Cholesten-7alpha,12alpha-diol-3-one + NADPH + H+ (R04823, EC 1.3.1.3). Catalysed by 3-oxo-5-beta-steroid 4-dehydrogenase: AKR1D1 (142085681).
5) 7alpha,12alpha-Dihydroxy-5beta-cholestan-3-one => 3alpha,7alpha,12alpha-Trihydroxy-5beta-cholestane. Reaction R04824 or R04825.
6) 3alpha,7alpha,12alpha-Trihydroxy-5beta-cholestane => 3alpha,7alpha,12alpha,26-Tetrahydroxy-5beta-cholestane. 3alpha,7alpha,12alpha-Trihydroxy-5beta-cholestane + Oxygen + 2 H+ + 2 Reduced adrenal ferredoxin <=> 3alpha,7alpha,12alpha,26-Tetrahydroxy-5beta-cholestane + H2O + 2 Oxidized adrenal ferredoxin (R04807, EC 1.14.15.15). Catalysed by cholestanetriol 26-monooxygenase: CYP27A1 (142083511).
7) 3alpha,7alpha,12alpha,26-Tetrahydroxy-5beta-cholestane <=> 3alpha,7alpha,12alpha-Trihydroxy-5beta-cholestan-26-al (R08759, EC 1.14.15.15). Catalysed by cholestanetriol 26-monooxygenase: CYP27A1.
8) 3alpha,7alpha,12alpha-Trihydroxy-5beta-cholestan-26-al => 3alpha,7alpha,12alpha-Trihydroxy-5beta-cholestanoate. 3alpha,7alpha,12alpha-Trihydroxy-5beta-cholestan-26-al + Oxygen + 2 H+ + 2 Reduced adrenal ferredoxin <=> 3alpha,7alpha,12alpha-Trihydroxy-5beta-cholestanoate + H2O + 2 Oxidized adrenal ferredoxin (R08761, EC 1.14.15.15). Catalysed by cholestanetriol 26-monooxygenase: CYP27A1.
9) 3alpha,7alpha,12alpha-Trihydroxy-5beta-cholestanoate => (25R)-3alpha,7alpha,12alpha-Trihydroxy-5beta-cholestan-26-oyl-CoA. Reaction R08733.
10) (25R)-3alpha,7alpha,12alpha-Trihydroxy-5beta-cholestan-26-oyl-CoA <=> (25S)-3alpha,7alpha,12alpha-Trihydroxy-5beta-cholestan-26-oyl-CoA (R08734, EC 5.1.99.4). Catalysed by alpha-methylacyl-CoA racemase: 142074975, AMACR (142075902).
11) (25S)-3alpha,7alpha,12alpha-Trihydroxy-5beta-cholestan-26-oyl-CoA => (24E)-3alpha,7alpha,12alpha-Trihydroxy-5beta-cholest-24-enoyl-CoA. Reaction R08735 (ACOX2), as in step 1 of module M00862.
12) (24E)-3alpha,7alpha,12alpha-Trihydroxy-5beta-cholest-24-enoyl-CoA => (24R,25R)-3alpha,7alpha,12alpha,24-Tetrahydroxy-5beta-cholestanoyl-CoA. Reaction R04813 (HSD17B4), as in step 2 of module M00862.
13) (24R,25R)-3alpha,7alpha,12alpha,24-Tetrahydroxy-5beta-cholestanoyl-CoA => 3alpha,7alpha,12alpha-Trihydroxy-5beta-24-oxocholestanoyl-CoA. Reaction R04812 (HSD17B4), as in step 3 of module M00862.
14) 3alpha,7alpha,12alpha-Trihydroxy-5beta-24-oxocholestanoyl-CoA => Choloyl-CoA. Reaction R03719 (SCP2), as in step 4 of module M00862.
15) Choloyl-CoA => Cholic acid. Choloyl-CoA + H2O <=> Cholic acid + CoA (R07296, EC 3.1.2.27). Catalysed by bile acid-CoA:amino acid N-acyltransferase: 142088286; acyl-CoA thioesterase 8: ACOT8 (142089885).
16) From the product of step 2: 7alpha-Hydroxycholest-4-en-3-one => 7alpha-Hydroxy-5beta-cholestan-3-one. 7alpha-Hydroxy-5beta-cholestan-3-one + NADP+ <=> 7alpha-Hydroxycholest-4-en-3-one + NADPH + H+ (R04817, EC 1.3.1.3). Catalysed by 3-oxo-5-beta-steroid 4-dehydrogenase: AKR1D1.
17) 7alpha-Hydroxy-5beta-cholestan-3-one => 3alpha,7alpha-Dihydroxy-5beta-cholestane. Reaction R04818 or R04819.
18) 3alpha,7alpha-Dihydroxy-5beta-cholestane => 3alpha,7alpha,26-Trihydroxy-5beta-cholestane. 3alpha,7alpha-Dihydroxy-5beta-cholestane + Oxygen + 2 H+ + 2 Reduced adrenal ferredoxin <=> 3alpha,7alpha,26-Trihydroxy-5beta-cholestane + H2O + 2 Oxidized adrenal ferredoxin (R04806, EC 1.14.15.15). Catalysed by cholestanetriol 26-monooxygenase: CYP27A1.
19) 3alpha,7alpha,26-Trihydroxy-5beta-cholestane <=> 3alpha,7alpha-Dihydroxy-5beta-cholestan-26-al (R08758, EC 1.14.15.15). Catalysed by cholestanetriol 26-monooxygenase: CYP27A1.
20) 3alpha,7alpha-Dihydroxy-5beta-cholestan-26-al => 3alpha,7alpha-Dihydroxy-5beta-cholestanate. 3alpha,7alpha-Dihydroxy-5beta-cholestan-26-al + Oxygen + 2 H+ + 2 Reduced adrenal ferredoxin <=> 3alpha,7alpha-Dihydroxy-5beta-cholestanate + H2O + 2 Oxidized adrenal ferredoxin (R08760, EC 1.14.15.15). Catalysed by cholestanetriol 26-monooxygenase: CYP27A1.
21) 3alpha,7alpha-Dihydroxy-5beta-cholestanate => (25R)-3alpha,7alpha-Dihydroxy-5beta-cholestanoyl-CoA. Reaction R08738.
22) (25R)-3alpha,7alpha-Dihydroxy-5beta-cholestanoyl-CoA <=> (25S)-3alpha,7alpha-Dihydroxy-5beta-cholestanoyl-CoA (R08739, EC 5.1.99.4). Catalysed by alpha-methylacyl-CoA racemase: 142074975, AMACR.
23) (25S)-3alpha,7alpha-Dihydroxy-5beta-cholestanoyl-CoA => (24E)-3alpha,7alpha-Dihydroxy-5beta-cholest-24-enoyl-CoA. Reaction R08740 (ACOX2), as in step 5 of module M00862.
24) (24E)-3alpha,7alpha-Dihydroxy-5beta-cholest-24-enoyl-CoA => (24R,25R)-3alpha,7alpha,24-Trihydroxy-5beta-cholestanoyl-CoA. Reaction R04809 (HSD17B4), as in step 6 of module M00862.
25) (24R,25R)-3alpha,7alpha,24-Trihydroxy-5beta-cholestanoyl-CoA => 3alpha,7alpha-Dihydroxy-5beta-24-oxocholestanoyl-CoA. Reaction R04810 (HSD17B4), as in step 7 of module M00862.
26) 3alpha,7alpha-Dihydroxy-5beta-24-oxocholestanoyl-CoA => Chenodeoxycholoyl-CoA. Reaction R04811 (SCP2), as in step 8 of module M00862.
27) Chenodeoxycholoyl-CoA => Chenodeoxycholate. Chenodeoxycholate + CoA <=> Chenodeoxycholoyl-CoA + H2O (R03974, EC 3.1.2.27). Catalysed by bile acid-CoA:amino acid N-acyltransferase: 142088286; acyl-CoA thioesterase 8: ACOT8.

## Conjugated bile acid biosynthesis, cholate => taurocholate/glycocholate (module M00106, partly present)
1) Cholic acid => Choloyl-CoA. Reaction R02794.
2) Choloyl-CoA => Taurocholate. Choloyl-CoA + Taurine <=> CoA + Taurocholate (R03720, EC 2.3.1.65). Catalysed by bile acid-CoA:amino acid N-acyltransferase: 142088286.
3) From the product of step 1: Choloyl-CoA => Glycocholate. Choloyl-CoA + Glycine <=> CoA + Glycocholate (R03718, EC 2.3.1.65). Catalysed by bile acid-CoA:amino acid N-acyltransferase: 142088286.

## Further reactions
  Cholesterol => Cerebrosterol. Cholesterol + [Reduced NADPH---hemoprotein reductase] + Oxygen <=> Cerebrosterol + [Oxidized NADPH---hemoprotein reductase] + H2O (R07207, EC 1.14.14.25). Catalysed by cholesterol 24-hydroxylase: CYP46A1 (142082731).
  Cerebrosterol => (24S)-Cholest-5-ene-3beta,7alpha,24-triol. Cerebrosterol + [Reduced NADPH---hemoprotein reductase] + Oxygen <=> (24S)-Cholest-5-ene-3beta,7alpha,24-triol + [Oxidized NADPH---hemoprotein reductase] + H2O (R07208, EC 1.14.14.26). Catalysed by 24-hydroxycholesterol 7alpha-hydroxylase: CYP39A1 (142080074).
  (24S)-Cholest-5-ene-3beta,7alpha,24-triol => 7alpha,24-Dihydroxy-4-cholesten-3-one. (24S)-Cholest-5-ene-3beta,7alpha,24-triol + NAD+ <=> 7alpha,24-Dihydroxy-4-cholesten-3-one + NADH + H+ (R08721, EC 1.1.1.181). Catalysed by cholest-5-ene-3beta,7alpha-diol 3beta-dehydrogenase: HSD3B7, 142090760.
  Cholesterol => 25-Hydroxycholesterol. Cholesterol + Reduced acceptor + Oxygen <=> 25-Hydroxycholesterol + Acceptor + H2O (R07218, EC 1.14.99.38). Catalysed by cholesterol 25-hydroxylase: CH25H (142084248).
  25-Hydroxycholesterol => Cholest-5-ene-3beta,7alpha,25-triol. 25-Hydroxycholesterol + [Reduced NADPH---hemoprotein reductase] + Oxygen <=> Cholest-5-ene-3beta,7alpha,25-triol + [Oxidized NADPH---hemoprotein reductase] + H2O (R07209, EC 1.14.14.29). Catalysed by 25/26-hydroxycholesterol 7alpha-hydroxylase: CYP7B1 (142078738).
  Cholest-5-ene-3beta,7alpha,25-triol => 7alpha,25-Dihydroxy-4-cholesten-3-one. Cholest-5-ene-3beta,7alpha,25-triol + NAD+ <=> 7alpha,25-Dihydroxy-4-cholesten-3-one + NADH + H+ (R08723, EC 1.1.1.181). Catalysed by cholest-5-ene-3beta,7alpha-diol 3beta-dehydrogenase: HSD3B7, 142090760.
  Cholesterol => Cholest-5-ene-3beta,26-diol. Cholesterol + Oxygen + 2 H+ + 2 Reduced adrenal ferredoxin <=> Cholest-5-ene-3beta,26-diol + H2O + 2 Oxidized adrenal ferredoxin (R08505, EC 1.14.15.15). Catalysed by cholestanetriol 26-monooxygenase: CYP27A1.
  Cholest-5-ene-3beta,26-diol => 7alpha,27-Dihydroxycholesterol. Cholest-5-ene-3beta,26-diol + [Reduced NADPH---hemoprotein reductase] + Oxygen <=> 7alpha,27-Dihydroxycholesterol + [Oxidized NADPH---hemoprotein reductase] + H2O (R07372, EC 1.14.14.23, 1.14.14.29). Catalysed by cholesterol 7alpha-monooxygenase: CYP7A1; 25/26-hydroxycholesterol 7alpha-hydroxylase: CYP7B1.
  7alpha,27-Dihydroxycholesterol => 7alpha,26-Dihydroxy-4-cholesten-3-one. 7alpha,27-Dihydroxycholesterol + NAD+ <=> 7alpha,26-Dihydroxy-4-cholesten-3-one + NADH + H+ (R08724, EC 1.1.1.181). Catalysed by cholest-5-ene-3beta,7alpha-diol 3beta-dehydrogenase: HSD3B7, 142090760.
  3beta-Hydroxy-5-cholestenoate => 3beta,7alpha-Dihydroxy-5-cholestenoate. 3beta-Hydroxy-5-cholestenoate + Oxygen + NADPH + H+ <=> 3beta,7alpha-Dihydroxy-5-cholestenoate + NADP+ + H2O (R08727, EC 1.14.14.29). Catalysed by 25/26-hydroxycholesterol 7alpha-hydroxylase: CYP7B1.
  3beta,7alpha-Dihydroxy-5-cholestenoate => 7alpha-Hydroxy-3-oxo-4-cholestenoate. 3beta,7alpha-Dihydroxy-5-cholestenoate + NAD+ <=> 7alpha-Hydroxy-3-oxo-4-cholestenoate + NADH + H+ (R08728, EC 1.1.1.181). Catalysed by cholest-5-ene-3beta,7alpha-diol 3beta-dehydrogenase: HSD3B7, 142090760.
  3alpha,7alpha-Dihydroxy-5beta-cholestane => 3alpha,7alpha,12alpha-Trihydroxy-5beta-cholestane. 3alpha,7alpha-Dihydroxy-5beta-cholestane + [Reduced NADPH---hemoprotein reductase] + Oxygen <=> 3alpha,7alpha,12alpha-Trihydroxy-5beta-cholestane + [Oxidized NADPH---hemoprotein reductase] + H2O (R07204, EC 1.14.14.139). Catalysed by sterol 12-alpha-hydroxylase: CYP8B1.
  Glycine + Chenodeoxycholoyl-CoA => Glycochenodeoxycholate. Chenodeoxycholoyl-CoA + Glycine <=> Glycochenodeoxycholate + CoA (R08744, EC 2.3.1.65). Catalysed by bile acid-CoA:amino acid N-acyltransferase: 142088286.
  Taurine + Chenodeoxycholoyl-CoA => Taurochenodeoxycholate. Chenodeoxycholoyl-CoA + Taurine <=> Taurochenodeoxycholate + CoA (R08745, EC 2.3.1.65). Catalysed by bile acid-CoA:amino acid N-acyltransferase: 142088286.

## Modules complete in this genome
  beta-Oxidation, peroxisome, tri/dihydroxycholestanoyl-CoA => choloyl/chenodeoxycholoyl-CoA (M00862)
